Organism: Lysobacter capsici AZ78. Proteins placed by automatic annotation (unreviewed entries).

Sub-pathway: GDP-alpha-D-mannose from alpha-D-mannose 1-phosphate (GTP route)
Step 1 of 1: mannose-1-phosphate guanylyltransferase (EC 2.7.7.13). Genes: AZ78_4155 (A0A108UCE9)
  alpha-D-mannose 1-phosphate + GTP + H(+) = GDP-alpha-D-mannose + diphosphate [RHEA:15229]

Pathway: GDP-alpha-D-mannose biosynthesis (nucleotide-sugar biosynthesis) in Lysobacter capsici AZ78.
